# Arachidonic acid metabolism - Glossina fuscipes (tsetse fly)
KEGG pathway gfs00590
Organism: Glossina fuscipes (tsetse fly) (Eukaryotes > Animals > Insects > Diptera)
Derived from the reference map by orthology, which does not show that the pathway is active here.
Class: Metabolism > Lipid metabolism

Reactions:
  Phosphatidylcholine <=> Arachidonate. Phosphatidylcholine + H2O <=> 1-Acyl-sn-glycero-3-phosphocholine + Arachidonate (R01317, EC 3.1.1.4). Catalysed by secretory phospholipase A2: GXIVsPLA2 (119631530), 119633680, 119641716, GIIIspla2 (119644540); calcium-independent phospholipase A2: iPLA2-VIA (119631277).
  Prostaglandin H2 <=> Prostaglandin E2 (R02265, EC 5.3.99.3). Catalysed by microsomal prostaglandin-E synthase 2: Su(P) (119631677); cytosolic prostaglandin-E synthase: p23 (119639332).
  Prostaglandin H2 <=> Prostaglandin D2 (R02266, EC 5.3.99.2). Catalysed by prostaglandin-H2 D-isomerase / glutathione transferase: GstS1 (119636186).
  Leukotriene A4 => Leukotriene B4. Leukotriene A4 + H2O <=> Leukotriene B4 (R03057, EC 3.3.2.6). Catalysed by leukotriene-A4 hydrolase: 119633565, 119633826.
  Leukotriene C4 => Leukotriene D4. Leukotriene C4 + H2O <=> Leukotriene D4 + L-Glutamate (R09875, EC 3.4.19.14). Catalysed by gamma-glutamyltranspeptidase / glutathione hydrolase / leukotriene-C4 hydrolase: 119637275, 119637277, 119637326, 119637432.
